Organism: Streptococcus troglodytae. Proteins placed by automatic annotation (unreviewed entries).

Sub-pathway: CDP-diacylglycerol from sn-glycerol 3-phosphate
Step 3 of 3: phosphatidate cytidylyltransferase (EC 2.7.7.41). Genes: cdsA (SRT_03530, A0A1L7LHC6)
  a 1,2-diacyl-sn-glycero-3-phosphate + CTP + H(+) = a CDP-1,2-diacyl-sn-glycerol + diphosphate [RHEA:16229]

Pathway: CDP-diacylglycerol biosynthesis (phospholipid metabolism) in Streptococcus troglodytae.
